Organism: Populus trichocarpa
Source: MapMan bin assignment (PLAZA 5.0)

Genes assigned to this bin (2):
- LOC7476399 (probable beta-1,4-xylosyltransferase IRX14H)
- LOC7462594 (beta-1,4-xylosyltransferase IRX14)

MapMan bin: Cell wall organisation > hemicellulose > xylan > biosynthesis > xylosyltransferase activities > xylosyltransferase (IRX14)
Identifier: 21.2.2.1.3.3
Parent bin: Cell wall organisation > hemicellulose > xylan > biosynthesis > xylosyltransferase activities
